Protein biosynthesis > translation initiation > mRNA loading
Oryza sativa Kitaake, MapMan bin assignment (PLAZA 5.0)

Identifier: 17.4.2
Parent bin: Protein biosynthesis > translation initiation
Child terms with annotated genes: Protein biosynthesis > translation initiation > mRNA loading > mRNA unwinding factor (eIF4A) (2); Protein biosynthesis > translation initiation > mRNA loading > mRNA unwinding factor (eIF4B) (2); Protein biosynthesis > translation initiation > mRNA loading > eIF4F mRNA unwinding complex (2); Protein biosynthesis > translation initiation > mRNA loading > eIF-iso4F unwinding complex (3); Protein biosynthesis > translation initiation > mRNA loading > mRNA poly-A-tail binding factor (PABP) (5); Protein biosynthesis > translation initiation > mRNA loading > RNA-cap-binding factor (4EHP) (1)

Protein biosynthesis > translation initiation > mRNA loading > mRNA unwinding factor (eIF4A) (2):
OsKitaake02g036900 OsKitaake06g270800

Protein biosynthesis > translation initiation > mRNA loading > mRNA unwinding factor (eIF4B) (2):
- OsKitaake02g231200
- OsKitaake04g171000

Protein biosynthesis > translation initiation > mRNA loading > eIF4F mRNA unwinding complex (2):
- OsKitaake01g488500
- OsKitaake07g185600

Protein biosynthesis > translation initiation > mRNA loading > eIF-iso4F unwinding complex (3):
- OsKitaake02g244100
- OsKitaake04g185900
- OsKitaake10g126800

Protein biosynthesis > translation initiation > mRNA loading > mRNA poly-A-tail binding factor (PABP) (5):
OsKitaake08g110700, OsKitaake03g130400, OsKitaake04g189700, OsKitaake06g200700, OsKitaake09g007000

Protein biosynthesis > translation initiation > mRNA loading > RNA-cap-binding factor (4EHP) (1):
OsKitaake03g119300
